Organism: Rheinheimera salexigens. Proteins placed by automatic annotation (unreviewed entries).

Sub-pathway: prephenate from chorismate
Step 1 of 1: chorismate mutase (EC 5.4.99.5); prephenate dehydratase (EC 4.2.1.51). Genes: BI198_06420 (A0A1E7Q528)
  chorismate = prephenate [RHEA:13897]
  prephenate + H(+) = 3-phenylpyruvate + CO2 + H2O [RHEA:21648]

Not placed at a step:
Other members. Genes: tyrA (BI198_06400, A0A1E7Q596)

Pathway: prephenate biosynthesis (metabolic intermediate biosynthesis) in Rheinheimera salexigens.
